Protein modification > phosphorylation > TKL protein kinase superfamily > RLCK-VII receptor-like protein kinase families
Triticum aestivum, MapMan bin assignment (PLAZA 5.0)

Identifier: 18.4.1.37
Parent bin: Protein modification > phosphorylation > TKL protein kinase superfamily
Child terms with annotated genes: Protein modification > phosphorylation > TKL protein kinase superfamily > RLCK-VII receptor-like protein kinase families > receptor-like protein kinase (RLCK-VIIa) (158); Protein modification > phosphorylation > TKL protein kinase superfamily > RLCK-VII receptor-like protein kinase families > receptor-like protein kinase (RLCK-VIIb) (3)

Protein modification > phosphorylation > TKL protein kinase superfamily > RLCK-VII receptor-like protein kinase families > receptor-like protein kinase (RLCK-VIIa) (158):
TraesCS7D03G1224400, LOC123162897, LOC123166521, LOC123160961, LOC123091564, LOC123108133, LOC123122326, LOC123098584, LOC123170572, TraesCS2A03G0713500, LOC123092510, LOC123081772, LOC123063755, LOC123093598, LOC123046311, LOC123190058, LOC123100099, LOC123043629, LOC123112230, LOC123086430, LOC123072850, LOC123168353, LOC123137767, LOC123156396, LOC123065790,
LOC123189248, LOC123103736, LOC123146195, LOC123164157, TraesCS2B03G1040800, LOC123043787, LOC123045324, LOC100037550, LOC123103990, LOC123123499, TraesCS2B03G0112200, LOC123181808, LOC123092601, LOC123131808, LOC123145739, LOC123155988, LOC123135464, LOC123103144, LOC123091700, LOC123097907, LOC123096660, LOC123105674, LOC123155559, LOC123124801, LOC123072921,
LOC123098872, LOC123187967, LOC123149288, LOC123152665, LOC123085444, LOC123187308, LOC123116174, LOC123093315, LOC123186878, LOC123184682, LOC123159897, LOC123180435, LOC123051505, LOC123054065, LOC123121337, LOC123099914, LOC123114001, LOC123088094, LOC123128610, LOC123098649, LOC123187574, LOC123093374, LOC123043494, LOC123081008, LOC123116177,
LOC123179969, LOC123052110, LOC123158305, LOC123093214, LOC123141631, LOC123086344, LOC123156393, LOC123112890, LOC123104561, LOC123111338, LOC123150911, LOC123180938, LOC123079420, LOC123051361, LOC123120388, LOC123139896, LOC123039534, LOC123148278, LOC123182502, LOC123121746, LOC123062287, LOC123131669, LOC123163812, LOC123119243, LOC123138487,
LOC123070018, LOC123044231, LOC123084877, LOC123078476, LOC123105805, LOC123107055, LOC123078069, LOC123191356, LOC123121522, LOC123096518, LOC123137663, LOC123138419, LOC123103739, LOC123069584, LOC123097826, LOC123054168, LOC123144967, LOC123190850, LOC123111957, LOC123111775, LOC123090457, LOC123149776, LOC123116173, LOC123055002, TraesCS4A03G0028100,
LOC123135707, LOC123150855, LOC123061370, LOC123095540, LOC123127963, LOC123093741, LOC123094811, LOC123127873, LOC123055496, LOC123044265, LOC123061011, LOC123170424, LOC123167477, LOC123121519, TraesCS1B03G0698700, LOC123072286, LOC123084658, LOC123051630, LOC123084719, LOC123063700, LOC123085527, LOC123104362, LOC123098479, LOC123139837, LOC123107056,
LOC123061239, LOC123116175, LOC123143056, LOC123180231, LOC123156767, LOC123114009, LOC123092828, LOC123129018

Protein modification > phosphorylation > TKL protein kinase superfamily > RLCK-VII receptor-like protein kinase families > receptor-like protein kinase (RLCK-VIIb) (3):
LOC123103630 LOC123111840 LOC123121405
